A KEGG organism pathway
Organism: Dickeya zeae (Prokaryotes > Bacteria > Enterobacteria > Dickeya)
Genes are placed on KEGG's reference pathway by orthology. The organism may not use every step.
Only part of this genome's gene assignments is listed here.

## Reaction sequence 1 (genes listed for only part of it)
(1) D-Fructose 6-phosphate + D-Glyceraldehyde 3-phosphate <=> D-Erythrose 4-phosphate + D-Xylulose 5-phosphate (R01067, EC 2.2.1.1). Catalysed by transketolase: W909_02280, W909_17455.
(2) D-Erythrose 4-phosphate + D-Fructose 6-phosphate <=> Sedoheptulose 7-phosphate + D-Glyceraldehyde 3-phosphate. Reaction R08575.
(3) Sedoheptulose 7-phosphate + D-Glyceraldehyde 3-phosphate <=> D-Ribose 5-phosphate + D-Xylulose 5-phosphate (R01641, EC 2.2.1.1). Catalysed by transketolase: W909_02280, W909_17455.
(4) D-Xylulose 5-phosphate <=> D-Ribulose 5-phosphate. D-Ribulose 5-phosphate <=> D-Xylulose 5-phosphate (R01529, EC 5.1.3.1). Catalysed by ribulose-phosphate 3-epimerase: W909_18470.
(5) D-Ribulose 5-phosphate <=> D-Ribose 5-phosphate. Reaction R01056.

## Reaction sequence 2 (genes listed for only part of it)
(1) D-Ribulose 5-phosphate + Formaldehyde <=> D-arabino-Hex-3-ulose 6-phosphate. Reaction R05338.
(2) D-arabino-Hex-3-ulose 6-phosphate <=> D-Fructose 6-phosphate. Reaction R05339.
(3) D-Fructose 6-phosphate => D-Fructose 1,6-bisphosphate. ATP + D-Fructose 6-phosphate <=> ADP + D-Fructose 1,6-bisphosphate (R00756, EC 2.7.1.11). Catalysed by 6-phosphofructokinase 1: W909_19315.
(4) D-Fructose 1,6-bisphosphate <=> D-Glyceraldehyde 3-phosphate. D-Fructose 1,6-bisphosphate <=> Glycerone phosphate + D-Glyceraldehyde 3-phosphate (R01068, EC 4.1.2.13). Catalysed by fructose-bisphosphate aldolase, class II: W909_17440.

## Further reactions
- D-Fructose 6-phosphate <=> alpha-D-Glucose 6-phosphate. alpha-D-Glucose 6-phosphate <=> D-Fructose 6-phosphate (R13199, EC 5.3.1.9). Catalysed by glucose-6-phosphate isomerase: pgi (W909_17905).
- alpha-D-Glucose 6-phosphate <=> beta-D-Glucose 6-phosphate (R02739, EC 5.3.1.9). Catalysed by glucose-6-phosphate isomerase: pgi.
- 2-Dehydro-3-deoxy-6-phospho-D-gluconate <=> D-Glyceraldehyde 3-phosphate + Pyruvate (R05605, EC 4.1.2.14). Catalysed by 2-dehydro-3-deoxyphosphogluconate aldolase / (4S)-4-hydroxy-2-oxoglutarate aldolase: W909_09175.
- D-Ribose 5-phosphate <=> 5-Phospho-alpha-D-ribose 1-diphosphate. ATP + D-Ribose 5-phosphate <=> AMP + 5-Phospho-alpha-D-ribose 1-diphosphate (R01049, EC 2.7.6.1). Catalysed by ribose-phosphate pyrophosphokinase: W909_09975.
- D-Fructose 1,6-bisphosphate => D-Fructose 6-phosphate. D-Fructose 1,6-bisphosphate + H2O <=> D-Fructose 6-phosphate + Orthophosphate (R00762, EC 3.1.3.11). Catalysed by fructose-1,6-bisphosphatase II: W909_19275; fructose-1,6-bisphosphatase I: W909_17515.
- alpha-D-Glucose 6-phosphate <=> beta-D-Fructose 6-phosphate (R02740, EC 5.3.1.9). Catalysed by glucose-6-phosphate isomerase: pgi.
- D-Gluconic acid => 6-Phospho-D-gluconate. ATP + D-Gluconic acid <=> ADP + 6-Phospho-D-gluconate (R01737, EC 2.7.1.12). Catalysed by gluconokinase: idnK (W909_18730).
- D-Gluconic acid <=> 2-Keto-D-gluconic acid. D-Gluconic acid + NADP+ <=> 2-Keto-D-gluconic acid + NADPH + H+ (R01739, EC 1.1.1.215). Catalysed by glyoxylate/hydroxypyruvate/2-ketogluconate reductase: W909_00165.
- alpha-D-Ribose 1-phosphate <=> D-Ribose 5-phosphate (R01057, EC 5.4.2.2, 5.4.2.7). Catalysed by phosphoglucomutase: W909_05920; phosphopentomutase: W909_03170.
- 2-Deoxy-D-ribose 1-phosphate <=> 2-Deoxy-D-ribose 5-phosphate (R02749, EC 5.4.2.7). Catalysed by phosphopentomutase: W909_03170.

This pathway is Pentose phosphate pathway - Dickeya zeae.
KEGG pathway dzc00030
Class: Metabolism > Carbohydrate metabolism

The pentose phosphate pathway is a process of glucose turnover that produces NADPH as reducing equivalents and pentoses as essential parts of nucleotides. There are two different phases in the pathway. One is irreversible oxidative phase in which glucose-6P is converted to ribulose-5P by oxidative decarboxylation, and NADPH is generated. The other is reversible non-oxidative phase in which phosphorylated sugars are interconverted to generate xylulose-5P, ribulose-5P, and ribose-5P. Phosphoribosyl pyrophosphate (PRPP) formed from ribose-5P is an activated compound used in the biosynthesis of histidine and purine/pyrimidine nucleotides. This pathway map also shows the Entner-Doudoroff pathway where 6-P-gluconate is dehydrated and then cleaved into pyruvate and glyceraldehyde-3P.

## Modules complete in this genome
- PRPP biosynthesis, ribose-5P => PRPP (M00005)
- Pentose phosphate pathway, non-oxidative phase, fructose-6P => ribose-5P (M00007)
